# Carbon fixation in photosynthetic organisms - Veillonella dispar
KEGG pathway vdn00710
Organism: Veillonella dispar (Prokaryotes > Bacteria > other Bacillota > Veillonella)
Genes are placed on KEGG's reference pathway by orthology. The organism may not use every step.
Class: Metabolism > Energy metabolism

## Reductive pentose phosphate cycle (Calvin cycle) (module M00165, partly present)
Step 1: CO2 + D-Ribulose 1,5-bisphosphate => 3-Phospho-D-glycerate. Reaction R00024. No gene is listed for this step.
Step 2: 3-Phospho-D-glycerate => 3-Phospho-D-glyceroyl phosphate. ATP + 3-Phospho-D-glycerate <=> ADP + 3-Phospho-D-glyceroyl phosphate (R01512, EC 2.7.2.3). Catalysed by phosphoglycerate kinase: pgk (NCTC11831_00804).
Step 3: 3-Phospho-D-glyceroyl phosphate => D-Glyceraldehyde 3-phosphate. D-Glyceraldehyde 3-phosphate + Orthophosphate + NAD+ <=> 3-Phospho-D-glyceroyl phosphate + NADH + H+ (R01061, EC 1.2.1.12). Catalysed by glyceraldehyde 3-phosphate dehydrogenase (phosphorylating): gap (NCTC11831_00803).
Step 4: D-Glyceraldehyde 3-phosphate <=> Glycerone phosphate (R01015, EC 5.3.1.1). Catalysed by triosephosphate isomerase (TIM): tpiA (NCTC11831_00805).
Step 5: D-Glyceraldehyde 3-phosphate + Glycerone phosphate => D-Fructose 1,6-bisphosphate. D-Fructose 1,6-bisphosphate <=> Glycerone phosphate + D-Glyceraldehyde 3-phosphate (R01068, EC 4.1.2.13). Catalysed by fructose-bisphosphate aldolase, class II: fba (NCTC11831_00742).
Step 6: D-Fructose 1,6-bisphosphate => D-Fructose 6-phosphate. D-Fructose 1,6-bisphosphate + H2O <=> D-Fructose 6-phosphate + Orthophosphate (R00762, EC 3.1.3.11). Catalysed by fructose-1,6-bisphosphatase II: glpX (NCTC11831_01424).
Step 7: D-Fructose 6-phosphate + D-Glyceraldehyde 3-phosphate <=> D-Erythrose 4-phosphate + D-Xylulose 5-phosphate (R01067, EC 2.2.1.1). Catalysed by transketolase: dxs_2 (NCTC11831_01145), tktA (NCTC11831_01146).
Step 8: D-Erythrose 4-phosphate + Glycerone phosphate => Sedoheptulose 1,7-bisphosphate. Sedoheptulose 1,7-bisphosphate <=> Glycerone phosphate + D-Erythrose 4-phosphate (R01829, EC 4.1.2.13). Catalysed by fructose-bisphosphate aldolase, class II: fba.
Step 9: From the product of step 7: D-Erythrose 4-phosphate + D-Fructose 6-phosphate => Sedoheptulose 7-phosphate + D-Glyceraldehyde 3-phosphate. Sedoheptulose 7-phosphate + D-Glyceraldehyde 3-phosphate <=> D-Erythrose 4-phosphate + D-Fructose 6-phosphate (R08575, EC 2.2.1.2). Catalysed by transaldolase: tal (NCTC11831_01425).
Step 10: From the product of step 8: Sedoheptulose 1,7-bisphosphate => Sedoheptulose 7-phosphate. Reaction R01845. No gene is listed for this step.
Step 11: Sedoheptulose 7-phosphate + D-Glyceraldehyde 3-phosphate <=> D-Ribose 5-phosphate + D-Xylulose 5-phosphate (R01641, EC 2.2.1.1). Catalysed by transketolase: dxs_2, tktA.
Step 12: D-Ribose 5-phosphate <=> D-Ribulose 5-phosphate (R01056, EC 5.3.1.6). Catalysed by ribose 5-phosphate isomerase B: rpiB (NCTC11831_00799).
Step 13: From the product of step 11: D-Xylulose 5-phosphate => D-Ribulose 5-phosphate. D-Ribulose 5-phosphate <=> D-Xylulose 5-phosphate (R01529, EC 5.1.3.1). Catalysed by ribulose-phosphate 3-epimerase: rpe (NCTC11831_01090).
Step 14: D-Ribulose 5-phosphate => D-Ribulose 1,5-bisphosphate. Reaction R01523. No gene is listed for this step.

## Further reactions
  Oxaloacetate => Phosphoenolpyruvate. ATP + Oxaloacetate <=> ADP + Phosphoenolpyruvate + CO2 (R00341, EC 4.1.1.49). Catalysed by phosphoenolpyruvate carboxykinase (ATP): NCTC11831_00194.
